Organism: Cucumis sativus L.
Source: MapMan bin assignment (PLAZA 5.0)

Genes assigned to this bin (1):
- CsaV3_5G020190

MapMan bin: Protein translocation > chloroplast > inner envelope TIC translocation system > co-chaperone (Tic40)
Identifier: 23.1.3.3
Parent bin: Protein translocation > chloroplast > inner envelope TIC translocation system
